# Histidine metabolism - Aegicerorhabdus qinzhovensis
KEGG pathway aqn00340
Organism: Aegicerorhabdus qinzhovensis (Prokaryotes > Bacteria > other Gammaproteobacteria > Aegicerorhabdus)
The steps and any description are KEGG's general ones. This genome's genes are matched to them by orthology.
Only part of this genome's gene assignments is listed here.
Class: Metabolism > Amino acid metabolism

Reactions
* D-erythro-1-(Imidazol-4-yl)glycerol 3-phosphate => 3-(Imidazol-4-yl)-2-oxopropyl phosphate. D-erythro-1-(Imidazol-4-yl)glycerol 3-phosphate <=> 3-(Imidazol-4-yl)-2-oxopropyl phosphate + H2O (R03457, EC 4.2.1.19). Catalysed by imidazoleglycerol-phosphate dehydratase / histidinol-phosphatase: hisB (WDB71_05340).
* L-Histidinol phosphate => L-Histidinol. L-Histidinol phosphate + H2O <=> L-Histidinol + Orthophosphate (R03013, EC 3.1.3.15). Catalysed by imidazoleglycerol-phosphate dehydratase / histidinol-phosphatase: hisB.
* Urocanate => 4-Imidazolone-5-propanoate. 4-Imidazolone-5-propanoate <=> Urocanate + H2O (R02914, EC 4.2.1.49). Catalysed by urocanate hydratase: hutU (WDB71_14350).
